A KEGG organism pathway
Organism: Arthrobacter woluwensis (Prokaryotes > Bacteria > Actinomycetota > Arthrobacter)
The steps and any description are KEGG's general ones. This genome's genes are matched to them by orthology.
Only part of this genome's gene assignments is listed here.

## Interactions and regulation (reference wiring, genes placed by orthology)
- beta-Lactam antibiotics indirectly activates G8758_09220 [oppA].
- beta-Lactam antibiotics activates G8758_05875 [blaR1].

## Genes
- G8758_05875: M56 family metallopeptidase [K02172]
- G8758_09220: ABC transporter substrate-binding protein [K15580]

The pathway described above: beta-Lactam resistance - Arthrobacter woluwensis
KEGG pathway aww01501
Class: Human Diseases > Drug resistance: antimicrobial

The beta-lactam antibiotics are the most widely used group of antibiotics, which exert their effect by interfering with the structural crosslinking of peptidoglycans in bacterial cell walls. Over the past decades, a rapid increase in the number of beta-lactam-resistant clinical isolates is observed. Bacterial resistance to beta-lactam antibiotics can be achieved by any of the following strategies: producing inactivating enzymes called beta-lactamases, altering the beta-lactam targets of penicillin-binding proteins (PBPs), reducing transport of beta-lactams into the periplasmic space via changes in porins, and using the mechanisms for exclusion of beta-lactams by way of efflux pumps. Resistance may result from intrinsic properties of organisms, through gene mutations, and through plasmid- and transposon-specified genes.
